Aminoacyl-tRNA biosynthesis - Euwallacea similis
KEGG pathway esim00970
Organism: Euwallacea similis (Eukaryotes > Animals > Insects > Coleoptera)
Projected from a reference pathway through KEGG orthologs, so not all of it need apply to this organism.
Class: Genetic Information Processing > Translation

Reactions
  L-Tyrosine => L-Tyrosyl-tRNA(Tyr). ATP + L-Tyrosine + tRNA(Tyr) <=> AMP + Diphosphate + L-Tyrosyl-tRNA(Tyr) (R02918, EC 6.1.1.1). Catalysed by tyrosyl-tRNA synthetase: TyrRS (136409084), TyrRS-m (136417840).
  L-Alanine => L-Alanyl-tRNA. ATP + L-Alanine + tRNA(Ala) <=> AMP + Diphosphate + L-Alanyl-tRNA (R03038, EC 6.1.1.7). Catalysed by alanyl-tRNA synthetase: AlaRS-m (136416244), AlaRS (136420149).
  L-Arginine => L-Arginyl-tRNA(Arg). ATP + L-Arginine + tRNA(Arg) <=> AMP + Diphosphate + L-Arginyl-tRNA(Arg) (R03646, EC 6.1.1.19). Catalysed by arginyl-tRNA synthetase: ArgRS-m (136411752), ArgRS (136416215).
  L-Asparagine => L-Asparaginyl-tRNA(Asn). ATP + L-Asparagine + tRNA(Asn) <=> AMP + Diphosphate + L-Asparaginyl-tRNA(Asn) (R03648, EC 6.1.1.22). Catalysed by asparaginyl-tRNA synthetase: AsnRS-m (136413934), AsnRS (136414275).
  L-Asparaginyl-tRNA(Asn) => L-Aspartyl-tRNA(Asn). L-Asparaginyl-tRNA(Asn) + L-Glutamate + Orthophosphate + ADP <=> L-Aspartyl-tRNA(Asn) + L-Glutamine + ATP + H2O (R04212, EC 6.3.5.6). Catalysed by aspartyl-tRNA(Asn)/glutamyl-tRNA(Gln) amidotransferase subunit A: GatA (136418538); aspartyl-tRNA(Asn)/glutamyl-tRNA(Gln) amidotransferase subunit B: GatB (136411484); aspartyl-tRNA(Asn)/glutamyl-tRNA(Gln) amidotransferase subunit C: GatC (136414358).
  L-Cysteine => L-Cysteinyl-tRNA(Cys). ATP + L-Cysteine + tRNA(Cys) <=> AMP + Diphosphate + L-Cysteinyl-tRNA(Cys) (R03650, EC 6.1.1.16). Catalysed by cysteinyl-tRNA synthetase: CysRS-m (136413124), CysRS (136417439).
  L-Glutamine => Glutaminyl-tRNA. ATP + L-Glutamine + tRNA(Gln) <=> AMP + Diphosphate + Glutaminyl-tRNA (R03652, EC 6.1.1.18). Catalysed by glutaminyl-tRNA synthetase: GlnRS (136415510).
  Glutaminyl-tRNA => L-Glutamyl-tRNA(Gln). Glutaminyl-tRNA + L-Glutamate + Orthophosphate + ADP <=> L-Glutamyl-tRNA(Gln) + L-Glutamine + ATP + H2O (R03905, EC 6.3.5.7). Catalysed by aspartyl-tRNA(Asn)/glutamyl-tRNA(Gln) amidotransferase subunit A: GatA; aspartyl-tRNA(Asn)/glutamyl-tRNA(Gln) amidotransferase subunit B: GatB; aspartyl-tRNA(Asn)/glutamyl-tRNA(Gln) amidotransferase subunit C: GatC.
  Glycine => Glycyl-tRNA(Gly). ATP + Glycine + tRNA(Gly) <=> AMP + Diphosphate + Glycyl-tRNA(Gly) (R03654, EC 6.1.1.14). Catalysed by glycyl-tRNA synthetase: GlyRS (136418373).
  L-Histidine => L-Histidyl-tRNA(His). ATP + L-Histidine + tRNA(His) <=> AMP + Diphosphate + L-Histidyl-tRNA(His) (R03655, EC 6.1.1.21). Catalysed by histidyl-tRNA synthetase: HisRS (136408313).
  L-Isoleucine => L-Isoleucyl-tRNA(Ile). ATP + L-Isoleucine + tRNA(Ile) <=> AMP + Diphosphate + L-Isoleucyl-tRNA(Ile) (R03656, EC 6.1.1.5). Catalysed by isoleucyl-tRNA synthetase: IleRS (136410163), IleRS-m (136412249).
  L-Leucine => L-Leucyl-tRNA. ATP + L-Leucine + tRNA(Leu) <=> AMP + Diphosphate + L-Leucyl-tRNA (R03657, EC 6.1.1.4). Catalysed by leucyl-tRNA synthetase: LeuRS-m (136411841), LeuRS (136413284).
  L-Lysine => L-Lysyl-tRNA. ATP + L-Lysine + tRNA(Lys) <=> AMP + Diphosphate + L-Lysyl-tRNA (R03658, EC 6.1.1.6). Catalysed by lysyl-tRNA synthetase, class II: LysRS (136418387).
  L-Methionine => L-Methionyl-tRNA. ATP + L-Methionine + tRNA(Met) <=> AMP + Diphosphate + L-Methionyl-tRNA (R03659, EC 6.1.1.10). Catalysed by methionyl-tRNA synthetase: MetRS-m (136410006), MetRS (136420114).
  L-Methionyl-tRNA + 10-Formyltetrahydrofolate <=> Tetrahydrofolate + N-Formylmethionyl-tRNA (R03940, EC 2.1.2.9). Catalysed by methionyl-tRNA formyltransferase: 136413700.
  L-Phenylalanine => L-Phenylalanyl-tRNA(Phe). ATP + L-Phenylalanine + tRNA(Phe) <=> AMP + Diphosphate + L-Phenylalanyl-tRNA(Phe) (R03660, EC 6.1.1.20). Catalysed by phenylalanyl-tRNA synthetase alpha chain: alpha-PheRS (136412982), PheRS-m (136419870); phenylalanyl-tRNA synthetase beta chain: beta-PheRS (136408306).
  L-Proline => L-Prolyl-tRNA(Pro). ATP + L-Proline + tRNA(Pro) <=> AMP + Diphosphate + L-Prolyl-tRNA(Pro) (R03661, EC 6.1.1.15). Catalysed by prolyl-tRNA synthetase: 136412279; bifunctional glutamyl/prolyl-tRNA synthetase: GluProRS (136411106).
  L-Serine => L-Seryl-tRNA(Ser). ATP + L-Serine + tRNA(Ser) <=> AMP + Diphosphate + L-Seryl-tRNA(Ser) (R03662, EC 6.1.1.11). Catalysed by seryl-tRNA synthetase: SerRS (136408543), 136410489, Slimp (136416106).
  L-Threonine => L-Threonyl-tRNA(Thr). ATP + L-Threonine + tRNA(Thr) <=> AMP + Diphosphate + L-Threonyl-tRNA(Thr) (R03663, EC 6.1.1.3). Catalysed by threonyl-tRNA synthetase: ThrRS (136408711).
  L-Tryptophan => L-Tryptophanyl-tRNA(Trp). ATP + L-Tryptophan + tRNA(Trp) <=> AMP + Diphosphate + L-Tryptophanyl-tRNA(Trp) (R03664, EC 6.1.1.2). Catalysed by tryptophanyl-tRNA synthetase: 136412499, TrpRS-m (136419724), TrpRS (136419972).
  L-Valine => L-Valyl-tRNA(Val). ATP + L-Valine + tRNA(Val) <=> AMP + Diphosphate + L-Valyl-tRNA(Val) (R03665, EC 6.1.1.9). Catalysed by valyl-tRNA synthetase: 136411259, ValRS (136415607).
  L-Aspartate => L-Aspartyl-tRNA(Asp). tRNA(Asp) + L-Aspartate + ATP <=> L-Aspartyl-tRNA(Asp) + Diphosphate + AMP (R05577, EC 6.1.1.12). Catalysed by aspartyl-tRNA synthetase: AspRS (136414318).
  L-Glutamate => L-Glutamyl-tRNA(Glu). tRNA(Glu) + L-Glutamate + ATP <=> L-Glutamyl-tRNA(Glu) + Diphosphate + AMP (R05578, EC 6.1.1.17). Catalysed by glutamyl-tRNA synthetase: GluRS-m (136412030); bifunctional glutamyl/prolyl-tRNA synthetase: GluProRS.
  L-Serine => L-Seryl-tRNA(Sec). ATP + L-Serine + tRNA(Sec) <=> AMP + Diphosphate + L-Seryl-tRNA(Sec) (R08218, EC 6.1.1.11). Catalysed by seryl-tRNA synthetase: SerRS, 136410489, Slimp.
